7,8-dihydroneopterin triphosphate biosynthesis in Streptomyces lavendulae subsp. lavendulae

Class: Cofactor biosynthesis. Proteins placed by automatic annotation (unreviewed entries).

Sub-pathway: 7,8-dihydroneopterin triphosphate from GTP
Step 1 of 1: GTP cyclohydrolase I (EC 3.5.4.16). Genes: folE (SLAV_21010, A0A2K8PH11)
  GTP + H2O = 7,8-dihydroneopterin 3'-triphosphate + formate + H(+) [RHEA:17473]
